Metabolic network rhea_KLEP7 of Klebsiella pneumoniae subsp. pneumoniae (strain ATCC 700721 / MGH 78578): one group of reactions.

- adenosylhomocysteine nucleosidase: S-adenosyl-L-homocysteine + H2O <=> S-(5-deoxy-D-ribos-5-yl)-L-homocysteine + adenine [generic compartment 1]. Genes: KPN78578_01730
- adenosylhomocysteine nucleosidase: S-methyl-5'-thioadenosine + H2O <=> adenine + 5-(methylsulfanyl)-D-ribose [generic compartment 1]. Genes: KPN78578_01730
- adenosylhomocysteine nucleosidase: 5'-deoxyadenosine + H2O <=> 5-deoxy-D-ribose + adenine [generic compartment 1]. Genes: KPN78578_01730

Group: Hydrolases: glycosylases (EC 3.2)
